# protein (part 2 of 2)

Organism: Eucalyptus grandis
Source: MapMan bin assignment (MapMan 3, Phytozome 201)

protein > degradation, continued:
EUGRSUZ_B01509, EUGRSUZ_B01591, EUGRSUZ_B01688, EUGRSUZ_B01845, EUGRSUZ_B01859, EUGRSUZ_B01949, EUGRSUZ_B01995, EUGRSUZ_B02106, EUGRSUZ_B02378, EUGRSUZ_B02762, EUGRSUZ_B02951, EUGRSUZ_B03076, EUGRSUZ_B03176, EUGRSUZ_B03414, EUGRSUZ_B03914, EUGRSUZ_B04032, EUGRSUZ_C00026, EUGRSUZ_C00071, EUGRSUZ_C00299, EUGRSUZ_C00331, EUGRSUZ_C00333, EUGRSUZ_C00496, EUGRSUZ_C00509, EUGRSUZ_C00512, EUGRSUZ_C00530,
EUGRSUZ_C00799, EUGRSUZ_C00809, EUGRSUZ_C00810, EUGRSUZ_C00812, EUGRSUZ_C00813, EUGRSUZ_C01302, EUGRSUZ_C01310, EUGRSUZ_C01311, EUGRSUZ_C01328, EUGRSUZ_C01348, EUGRSUZ_C01353, EUGRSUZ_C01362, EUGRSUZ_C01400, EUGRSUZ_C01405, EUGRSUZ_C01410, EUGRSUZ_C01413, EUGRSUZ_C01418, EUGRSUZ_C01428, EUGRSUZ_C01440, EUGRSUZ_C01456, EUGRSUZ_C01500, EUGRSUZ_C01524, EUGRSUZ_C01655, EUGRSUZ_C01780, EUGRSUZ_C02205,
EUGRSUZ_C02292, EUGRSUZ_C02302, EUGRSUZ_C02303, EUGRSUZ_C02323, EUGRSUZ_C02324, EUGRSUZ_C02466, EUGRSUZ_C02542, EUGRSUZ_C02777, EUGRSUZ_C02778, EUGRSUZ_C02917, EUGRSUZ_C02947, EUGRSUZ_C03014, EUGRSUZ_C03193, EUGRSUZ_C03325, EUGRSUZ_C03326, EUGRSUZ_C03790, EUGRSUZ_C04088, EUGRSUZ_C04089, EUGRSUZ_D00495, EUGRSUZ_D00501, EUGRSUZ_D00692, EUGRSUZ_D01350, EUGRSUZ_D01415, EUGRSUZ_D02295, EUGRSUZ_D02667,
EUGRSUZ_E00006, EUGRSUZ_E00146, EUGRSUZ_E00152, EUGRSUZ_E00359, EUGRSUZ_E00510, EUGRSUZ_E00681, EUGRSUZ_E00861, EUGRSUZ_E00865, EUGRSUZ_E00909, EUGRSUZ_E00934, EUGRSUZ_E00961, EUGRSUZ_E00984, EUGRSUZ_E00985, EUGRSUZ_E00993, EUGRSUZ_E01073, EUGRSUZ_E01078, EUGRSUZ_E01287, EUGRSUZ_E01405, EUGRSUZ_E01420, EUGRSUZ_E01704, EUGRSUZ_E01958, EUGRSUZ_E02062, EUGRSUZ_E02263, EUGRSUZ_E02360, EUGRSUZ_E02469,
EUGRSUZ_E02470, EUGRSUZ_E02715, EUGRSUZ_E02717, EUGRSUZ_E02718, EUGRSUZ_E02720, EUGRSUZ_E02722, EUGRSUZ_E02723, EUGRSUZ_E02726, EUGRSUZ_E02736, EUGRSUZ_E02740, EUGRSUZ_E03102, EUGRSUZ_E03103, EUGRSUZ_E03147, EUGRSUZ_E03296, EUGRSUZ_E03297, EUGRSUZ_E03345, EUGRSUZ_E03363, EUGRSUZ_E03413, EUGRSUZ_E03428, EUGRSUZ_E03429, EUGRSUZ_E03433, EUGRSUZ_E03497, EUGRSUZ_E03516, EUGRSUZ_E03552, EUGRSUZ_E03577,
EUGRSUZ_E03579, EUGRSUZ_E03590, EUGRSUZ_E03591, EUGRSUZ_E03706, EUGRSUZ_E03833, EUGRSUZ_E04033, EUGRSUZ_E04037, EUGRSUZ_E04038, EUGRSUZ_E04311, EUGRSUZ_E04341, EUGRSUZ_E04344, EUGRSUZ_F00022, EUGRSUZ_F00025, EUGRSUZ_F00028, EUGRSUZ_F00160, EUGRSUZ_F00384, EUGRSUZ_F00583, EUGRSUZ_F00890, EUGRSUZ_F00967, EUGRSUZ_F01126, EUGRSUZ_F01141, EUGRSUZ_F01226, EUGRSUZ_F01292, EUGRSUZ_F01479, EUGRSUZ_F01605,
EUGRSUZ_F02043, EUGRSUZ_F02160, EUGRSUZ_F02258, EUGRSUZ_F02324, EUGRSUZ_F02825, EUGRSUZ_F03902, EUGRSUZ_F03975, EUGRSUZ_G00126, EUGRSUZ_G00137, EUGRSUZ_G00150, EUGRSUZ_G00191, EUGRSUZ_G00196, EUGRSUZ_G00229, EUGRSUZ_G00901, EUGRSUZ_G01198, EUGRSUZ_G01200, EUGRSUZ_G01232, EUGRSUZ_G01320, EUGRSUZ_G01419, EUGRSUZ_G01423, EUGRSUZ_G01429, EUGRSUZ_G01570, EUGRSUZ_G01699, EUGRSUZ_G01777, EUGRSUZ_G02611,
EUGRSUZ_G03287, EUGRSUZ_G03292, EUGRSUZ_G03301, EUGRSUZ_G03332, EUGRSUZ_H00334, EUGRSUZ_H00629, EUGRSUZ_H00636, EUGRSUZ_H00638, EUGRSUZ_H00647, EUGRSUZ_H00682, EUGRSUZ_H00794, EUGRSUZ_H01397, EUGRSUZ_H01401, EUGRSUZ_H01620, EUGRSUZ_H01692, EUGRSUZ_H01704, EUGRSUZ_H01706, EUGRSUZ_H01724, EUGRSUZ_H01733, EUGRSUZ_H02059, EUGRSUZ_H02065, EUGRSUZ_H02068, EUGRSUZ_H02072, EUGRSUZ_H02083, EUGRSUZ_H02345,
EUGRSUZ_H02426, EUGRSUZ_H02467, EUGRSUZ_H02654, EUGRSUZ_H02694, EUGRSUZ_H02702, EUGRSUZ_H02731, EUGRSUZ_H02735, EUGRSUZ_H02747, EUGRSUZ_H02923, EUGRSUZ_H02929, EUGRSUZ_H02934, EUGRSUZ_H02939, EUGRSUZ_H03022, EUGRSUZ_H03388, EUGRSUZ_H03570, EUGRSUZ_H04134, EUGRSUZ_H04523, EUGRSUZ_H04564, EUGRSUZ_H05037, EUGRSUZ_H05086, EUGRSUZ_I00050, EUGRSUZ_I00070, EUGRSUZ_I00090, EUGRSUZ_I00092, EUGRSUZ_I00156,
EUGRSUZ_I00158, EUGRSUZ_I00671, EUGRSUZ_I01034, EUGRSUZ_I01039, EUGRSUZ_I01043, EUGRSUZ_I01410, EUGRSUZ_I01467, EUGRSUZ_I01469, EUGRSUZ_I02105, EUGRSUZ_I02498, EUGRSUZ_J00299, EUGRSUZ_J00369, EUGRSUZ_J00371, EUGRSUZ_J00372, EUGRSUZ_J00374, EUGRSUZ_J00402, EUGRSUZ_J00404, EUGRSUZ_J00481, EUGRSUZ_J00482, EUGRSUZ_J00783, EUGRSUZ_J00924, EUGRSUZ_J00996, EUGRSUZ_J01198, EUGRSUZ_J01200, EUGRSUZ_J01808,
EUGRSUZ_J01812, EUGRSUZ_J02128, EUGRSUZ_J02147, EUGRSUZ_J02148, EUGRSUZ_J02179, EUGRSUZ_J02193, EUGRSUZ_J02202, EUGRSUZ_J02263, EUGRSUZ_J02360, EUGRSUZ_J02365, EUGRSUZ_J02366, EUGRSUZ_J02367, EUGRSUZ_J02377, EUGRSUZ_J02505, EUGRSUZ_J02506, EUGRSUZ_J02678, EUGRSUZ_J02839, EUGRSUZ_K00755, EUGRSUZ_K01112, EUGRSUZ_K01846, EUGRSUZ_K02023, EUGRSUZ_K02149, EUGRSUZ_K02156, EUGRSUZ_K02793, EUGRSUZ_K02794,
EUGRSUZ_K02867, EUGRSUZ_K02902, EUGRSUZ_K03382, EUGRSUZ_L00046, EUGRSUZ_L00233, EUGRSUZ_L00254, EUGRSUZ_L00369, EUGRSUZ_L00413, EUGRSUZ_L00590, EUGRSUZ_L00670, EUGRSUZ_L00684, EUGRSUZ_L00690, EUGRSUZ_L00790, EUGRSUZ_L00792, EUGRSUZ_L00794, EUGRSUZ_L00798, EUGRSUZ_L00800, EUGRSUZ_L00910, EUGRSUZ_L00917, EUGRSUZ_L00918, EUGRSUZ_L00919, EUGRSUZ_L00921, EUGRSUZ_L00946, EUGRSUZ_L00947, EUGRSUZ_L01012,
EUGRSUZ_L01138, EUGRSUZ_L01140, EUGRSUZ_L01225, EUGRSUZ_L01227, EUGRSUZ_L01506, EUGRSUZ_L01590, EUGRSUZ_L01610, EUGRSUZ_L01668, EUGRSUZ_L01693, EUGRSUZ_L01730, EUGRSUZ_L01731, EUGRSUZ_L01951, EUGRSUZ_L01991, EUGRSUZ_L01993, EUGRSUZ_L02005, EUGRSUZ_L02138, EUGRSUZ_L02308, EUGRSUZ_L02322, EUGRSUZ_L02407, EUGRSUZ_L02487, EUGRSUZ_L02517, EUGRSUZ_L02533, EUGRSUZ_L02613, EUGRSUZ_L02660, EUGRSUZ_L02668,
EUGRSUZ_L02669, EUGRSUZ_L02719, EUGRSUZ_L02727, EUGRSUZ_L02774, EUGRSUZ_L02794, EUGRSUZ_L02800, EUGRSUZ_L02858, EUGRSUZ_L02866, EUGRSUZ_L02880, EUGRSUZ_L02966, EUGRSUZ_L02994, EUGRSUZ_L03025, EUGRSUZ_L03076, EUGRSUZ_L03108, EUGRSUZ_L03123, EUGRSUZ_L03125, EUGRSUZ_L03155, EUGRSUZ_L03182, EUGRSUZ_L03192, EUGRSUZ_L03199, EUGRSUZ_L03241, EUGRSUZ_L03243, EUGRSUZ_L03287, EUGRSUZ_L03288, EUGRSUZ_L03290,
EUGRSUZ_L03323, EUGRSUZ_L03348, EUGRSUZ_L03420, EUGRSUZ_L03510, EUGRSUZ_L03571, EUGRSUZ_L03603, EUGRSUZ_L03665, EUGRSUZ_L03693, GCP2, LOC104414046, LOC104414089, LOC104414107, LOC104414117, LOC104414148, LOC104414173, LOC104414175, LOC104414177, LOC104414228, LOC104414230, LOC104414233, LOC104414268, LOC104414303, LOC104414308, LOC104414321, LOC104414325,
LOC104414326, LOC104414352, LOC104414371, LOC104414471, LOC104414473, LOC104414475, LOC104414498, LOC104414524, LOC104414568, LOC104414600, LOC104414623, LOC104414656, LOC104414664, LOC104414690, LOC104414730, LOC104414825, LOC104414871, LOC104414885, LOC104414891, LOC104414936, LOC104414984, LOC104415035, LOC104415090, LOC104415119, LOC104415121,
LOC104415144, LOC104415171, LOC104415256, LOC104415258, LOC104415259, LOC104415287, LOC104415305, LOC104415316, LOC104415318, LOC104415355, LOC104415535, LOC104415545, LOC104415557, LOC104415569, LOC104415573, LOC104415591, LOC104415598, LOC104415599, LOC104415692, LOC104415696, LOC104415697, LOC104415718, LOC104415728, LOC104415729, LOC104415753,
LOC104415781, LOC104415798, LOC104415824, LOC104415848, LOC104415887, LOC104415920, LOC104415979, LOC104415981, LOC104415983, LOC104415984, LOC104416008, LOC104416086, LOC104416099, LOC104416258, LOC104416267, LOC104416295, LOC104416305, LOC104416415, LOC104416517, LOC104416558, LOC104416561, LOC104416611, LOC104416623, LOC104416648, LOC104416716,
LOC104416894, LOC104416908, LOC104416910, LOC104416973, LOC104416976, LOC104417032, LOC104417055, LOC104417073, LOC104417083, LOC104417087, LOC104417178, LOC104417293, LOC104417548, LOC104417549, LOC104417579, LOC104417696, LOC104417703, LOC104417779, LOC104417780, LOC104417839, LOC104417975, LOC104417983, LOC104418015, LOC104418016, LOC104418065,
LOC104418098, LOC104418099, LOC104418132, LOC104418146, LOC104418147, LOC104418185, LOC104418201, LOC104418271, LOC104418303, LOC104418323, LOC104418329, LOC104418393, LOC104418453, LOC104418472, LOC104418475, LOC104418516, LOC104418520, LOC104418532, LOC104418536, LOC104418558, LOC104418581, LOC104418631, LOC104418640, LOC104418642, LOC104418644,
LOC104418645, LOC104418646, LOC104418647, LOC104418648, LOC104418664, LOC104418671, LOC104418691, LOC104418710, LOC104418722, LOC104418759, LOC104418808, LOC104418809, LOC104418816, LOC104418864, LOC104418867, LOC104418874, LOC104418879, LOC104418947, LOC104418952, LOC104418953, LOC104418954, LOC104418956, LOC104418963, LOC104418991, LOC104418992,
LOC104418994, LOC104418996, LOC104419020, LOC104419026, LOC104419027, LOC104419101, LOC104419186, LOC104419199, LOC104419204, LOC104419225, LOC104419230, LOC104419307, LOC104419331, LOC104419332, LOC104419333, LOC104419335, LOC104419336, LOC104419359, LOC104419388, LOC104419398, LOC104419430, LOC104419436, LOC104419447, LOC104419466, LOC104419476,
LOC104419478, LOC104419480, LOC104419522, LOC104419535, LOC104419563, LOC104419620, LOC104419625, LOC104419632, LOC104419633, LOC104419641, LOC104419645, LOC104419696, LOC104419706, LOC104419707, LOC104419729, LOC104419732, LOC104419767, LOC104419768, LOC104419796, LOC104419816, LOC104419902, LOC104419904, LOC104419957, LOC104420090, LOC104420125,
LOC104420132, LOC104420143, LOC104420308, LOC104420310, LOC104420343, LOC104420475, LOC104420545, LOC104420658, LOC104420667, LOC104420906, LOC104420954, LOC104420966, LOC104420987, LOC104421006, LOC104421055, LOC104421060, LOC104421121, LOC104421161, LOC104421162, LOC104421221, LOC104421229, LOC104421237, LOC104421239, LOC104421242, LOC104421243,
LOC104421244, LOC104421293, LOC104421325, LOC104421367, LOC104421377, LOC104421394, LOC104421436, LOC104421438, LOC104421440, LOC104421452, LOC104421512, LOC104421531, LOC104421571, LOC104421597, LOC104421611, LOC104421637, LOC104421669, LOC104421671, LOC104421691, LOC104421694, LOC104421721, LOC104421741, LOC104421776, LOC104421777, LOC104421823,
LOC104421887, LOC104421938, LOC104421943, LOC104421958, LOC104422054, LOC104422059, LOC104422087, LOC104422128, LOC104422267, LOC104422282, LOC104422300, LOC104422345, LOC104422386, LOC104422480, LOC104422481, LOC104422489, LOC104422543, LOC104422566, LOC104422567, LOC104422593, LOC104422641, LOC104422655, LOC104422661, LOC104422705, LOC104422715,
LOC104422716, LOC104422717, LOC104422718, LOC104422719, LOC104422720, LOC104422722, LOC104422743, LOC104422776, LOC104422794, LOC104422801, LOC104422802, LOC104422809, LOC104422810, LOC104422812, LOC104422813, LOC104422814, LOC104422816, LOC104422819, LOC104422820, LOC104422873, LOC104422880, LOC104422889, LOC104422891, LOC104422894, LOC104422976,
LOC104423131, LOC104423132, LOC104423133, LOC104423175, LOC104423336, LOC104423342, LOC104423358, LOC104423360, LOC104423363, LOC104423382, LOC104423386, LOC104423503, LOC104423577, LOC104423883, LOC104423956, LOC104423958, LOC104423995, LOC104423997, LOC104424183, LOC104424282, LOC104424338, LOC104424344, LOC104424355, LOC104424451, LOC104424465,
LOC104424503, LOC104424504, LOC104424511, LOC104424512, LOC104424536, LOC104424634, LOC104424638, LOC104424667, LOC104424703, LOC104424722, LOC104424752, LOC104424780, LOC104424790, LOC104424902, LOC104424931, LOC104424943, LOC104424976, LOC104424990, LOC104424998, LOC104425083, LOC104425084, LOC104425101, LOC104425131, LOC104425133, LOC104425153,
LOC104425162, LOC104425178, LOC104425201, LOC104425298, LOC104425313, LOC104425375, LOC104425393, LOC104425400, LOC104425403, LOC104425416, LOC104425532, LOC104425547, LOC104425550, LOC104425558, LOC104425563, LOC104425689, LOC104425715, LOC104425738, LOC104425739, LOC104425765, LOC104425770, LOC104425776, LOC104425830, LOC104425912, LOC104425935,
LOC104425936, LOC104425941, LOC104425962, LOC104425986, LOC104426032, LOC104426047, LOC104426051, LOC104426121, LOC104426142, LOC104426170, LOC104426193, LOC104426202, LOC104426223, LOC104426224, LOC104426227, LOC104426244, LOC104426259, LOC104426276, LOC104426283, LOC104426288, LOC104426297, LOC104426310, LOC104426325, LOC104426377, LOC104426406,
LOC104426423, LOC104426465, LOC104426486, LOC104426543, LOC104426553, LOC104426554, LOC104426579, LOC104426675, LOC104426728, LOC104426737, LOC104426861, LOC104427272, LOC104427273, LOC104427333, LOC104427477, LOC104427568, LOC104427583, LOC104427599, LOC104427634, LOC104427700, LOC104427701, LOC104427775, LOC104427815, LOC104427825, LOC104427899,
LOC104427925, LOC104427974, LOC104428001, LOC104428037, LOC104428094, LOC104428317, LOC104428447, LOC104428466, LOC104428675, LOC104428687, LOC104428843, LOC104428860, LOC104428865, LOC104428994, LOC104428995, LOC104428999, LOC104429002, LOC104429020, LOC104429198, LOC104429218, LOC104429279, LOC104429758, LOC104429771, LOC104429818, LOC104430047,
LOC104430270, LOC104430423, LOC104430506, LOC104430517, LOC104430633, LOC104431076, LOC104431494, LOC104431560, LOC104432275, LOC104432283, LOC104432297, LOC104432306, LOC104432338, LOC104432360, LOC104432516, LOC104432622, LOC104432623, LOC104432641, LOC104432708, LOC104432833, LOC104432845, LOC104432867, LOC104432868, LOC104432927, LOC104433093,
LOC104433232, LOC104433239, LOC104433271, LOC104433308, LOC104433336, LOC104433352, LOC104433396, LOC104433458, LOC104433460, LOC104433475, LOC104433524, LOC104433615, LOC104433618, LOC104433628, LOC104433635, LOC104433662, LOC104433666, LOC104433737, LOC104433756, LOC104433784, LOC104433874, LOC104433886, LOC104433890, LOC104433903, LOC104433904,
LOC104433910, LOC104433960, LOC104433979, LOC104433980, LOC104434007, LOC104434027, LOC104434032, LOC104434043, LOC104434074, LOC104434076, LOC104434154, LOC104434346, LOC104434379, LOC104434665, LOC104434804, LOC104434820, LOC104434822, LOC104434826, LOC104434827, LOC104434877, LOC104435092, LOC104435229, LOC104435556, LOC104435576, LOC104435670,
LOC104435700, LOC104435709, LOC104435741, LOC104435823, LOC104435950, LOC104435951, LOC104435991, LOC104435993, LOC104436095, LOC104436110, LOC104436155, LOC104436170, LOC104436266, LOC104436292, LOC104436302, LOC104436311, LOC104436362, LOC104436406, LOC104436408, LOC104436411, LOC104436414, LOC104436415, LOC104436490, LOC104436518, LOC104436566,
LOC104436584, LOC104436607, LOC104436714, LOC104436725, LOC104436737, LOC104436825, LOC104436849, LOC104436914, LOC104436921, LOC104436923, LOC104436934, LOC104436942, LOC104437035, LOC104437080, LOC104437150, LOC104437156, LOC104437196, LOC104437271, LOC104437307, LOC104437310, LOC104437337, LOC104437374, LOC104437375, LOC104437377, LOC104437378,
LOC104437379, LOC104437381, LOC104437409, LOC104437484, LOC104437500, LOC104437515, LOC104437739, LOC104437772, LOC104437866, LOC104437884, LOC104437903, LOC104437930, LOC104437946, LOC104437947, LOC104437955, LOC104437956, LOC104437992, LOC104437993, LOC104438027, LOC104438061, LOC104438127, LOC104438151, LOC104438184, LOC104438213, LOC104438245,
LOC104438288, LOC104438381, LOC104438389, LOC104438409, LOC104438453, LOC104438494, LOC104438620, LOC104438661, LOC104438724, LOC104438975, LOC104439001, LOC104439005, LOC104439160, LOC104439370, LOC104439378, LOC104439379, LOC104439567, LOC104439568, LOC104439690, LOC104439921, LOC104439928, LOC104440277, LOC104440452, LOC104440454, LOC104440573,
LOC104440608, LOC104440615, LOC104440652, LOC104440718, LOC104440780, LOC104440781, LOC104440854, LOC104440873, LOC104440891, LOC104440903, LOC104440904, LOC104440905, LOC104440907, LOC104440908, LOC104440909, LOC104440910, LOC104440913, LOC104441012, LOC104441016, LOC104441026, LOC104441052, LOC104441074, LOC104441103, LOC104441162, LOC104441186,
LOC104441189, LOC104441193, LOC104441261, LOC104441319, LOC104441374, LOC104441406, LOC104441421, LOC104441424, LOC104441441, LOC104441446, LOC104441448, LOC104441476, LOC104441479, LOC104441598, LOC104441658, LOC104441659, LOC104441668, LOC104441678, LOC104441683, LOC104441702, LOC104441726, LOC104441734, LOC104441791, LOC104441794, LOC104441829,
LOC104441831, LOC104441898, LOC104441922, LOC104441941, LOC104441979, LOC104442015, LOC104442021, LOC104442028, LOC104442029, LOC104442062, LOC104442065, LOC104442070, LOC104442110, LOC104442121, LOC104442128, LOC104442132, LOC104442134, LOC104442143, LOC104442151, LOC104442176, LOC104442218, LOC104442229, LOC104442281, LOC104442306, LOC104442332,
LOC104442338, LOC104442349, LOC104442611, LOC104442613, LOC104442614, LOC104442616, LOC104442618, LOC104442619, LOC104442620, LOC104442621, LOC104442663, LOC104442672, LOC104442719, LOC104442926, LOC104442929, LOC104443086, LOC104443190, LOC104443363, LOC104443427, LOC104443445, LOC104443492, LOC104443528, LOC104443541, LOC104443543, LOC104443594,
LOC104443596, LOC104443599, LOC104443619, LOC104443642, LOC104443668, LOC104443721, LOC104443768, LOC104443776, LOC104443824, LOC104443826, LOC104443833, LOC104443863, LOC104443865, LOC104443876, LOC104443899, LOC104443906, LOC104443966, LOC104444001, LOC104444022, LOC104444054, LOC104444059, LOC104444061, LOC104444065, LOC104444126, LOC104444144,
LOC104444182, LOC104444211, LOC104444261, LOC104444274, LOC104444291, LOC104444344, LOC104444374, LOC104444393, LOC104444408, LOC104444421, LOC104444483, LOC104444488, LOC104444543, LOC104444551, LOC104444605, LOC104444609, LOC104444610, LOC104444671, LOC104444818, LOC104444840, LOC104444842, LOC104444873, LOC104444874, LOC104444876, LOC104445011,
LOC104445012, LOC104445017, LOC104445029, LOC104445152, LOC104445154, LOC104445189, LOC104445256, LOC104445275, LOC104445287, LOC104445334, LOC104445335, LOC104445337, LOC104445341, LOC104445389, LOC104445403, LOC104445474, LOC104445485, LOC104445531, LOC104445629, LOC104445630, LOC104445633, LOC104445664, LOC104445668, LOC104445670, LOC104445677,
LOC104445703, LOC104445730, LOC104445731, LOC104445733, LOC104445784, LOC104445789, LOC104445841, LOC104445846, LOC104445851, LOC104445905, LOC104445941, LOC104445979, LOC104445984, LOC104445991, LOC104446104, LOC104446107, LOC104446108, LOC104446140, LOC104446152, LOC104446235, LOC104446319, LOC104446736, LOC104446806, LOC104446836, LOC104446846,
LOC104446869, LOC104446892, LOC104446910, LOC104446916, LOC104446920, LOC104446921, LOC104446926, LOC104446930, LOC104446991, LOC104446992, LOC104446993, LOC104447015, LOC104447207, LOC104447265, LOC104447276, LOC104447282, LOC104447296, LOC104447349, LOC104447448, LOC104447535, LOC104447566, LOC104447568, LOC104447572, LOC104447574, LOC104447575,
LOC104447576, LOC104447577, LOC104447578, LOC104447579, LOC104447580, LOC104447584, LOC104447585, LOC104447586, LOC104447591, LOC104447605, LOC104447610, LOC104447611, LOC104447694, LOC104447745, LOC104447755, LOC104447758, LOC104447765, LOC104447766, LOC104447774, LOC104447787, LOC104447791, LOC104447824, LOC104447838, LOC104447866, LOC104447870,
LOC104447879, LOC104447881, LOC104447882, LOC104447883, LOC104447884, LOC104447886, LOC104447919, LOC104447982, LOC104448022, LOC104448041, LOC104448054, LOC104448211, LOC104448236, LOC104448238, LOC104448385, LOC104448425, LOC104448439, LOC104448485, LOC104448493, LOC104448498, LOC104448546, LOC104448563, LOC104448641, LOC104448672, LOC104448732,
LOC104448856, LOC104448858, LOC104448938, LOC104448941, LOC104448942, LOC104448963, LOC104448990, LOC104449050, LOC104449102, LOC104449116, LOC104449171, LOC104449180, LOC104449205, LOC104449249, LOC104449302, LOC104449314, LOC104449317, LOC104449451, LOC104449466, LOC104449514, LOC104449515, LOC104449596, LOC104449608, LOC104449651, LOC104449750,
LOC104449801, LOC104449852, LOC104449941, LOC104450013, LOC104450014, LOC104450046, LOC104450088, LOC104450113, LOC104450205, LOC104450246, LOC104450293, LOC104450296, LOC104450337, LOC104450384, LOC104450394, LOC104450396, LOC104450397, LOC104450399, LOC104450442, LOC104450444, LOC104450516, LOC104450577, LOC104450691, LOC104450692, LOC104450693,
LOC104450726, LOC104450738, LOC104450756, LOC104450769, LOC104450861, LOC104450864, LOC104450924, LOC104450936, LOC104450951, LOC104451018, LOC104451129, LOC104451137, LOC104451138, LOC104451206, LOC104451233, LOC104451455, LOC104451711, LOC104452079, LOC104452095, LOC104452159, LOC104452171, LOC104452195, LOC104452264, LOC104452380, LOC104452460,
LOC104452479, LOC104452530, LOC104452611, LOC104452874, LOC104453008, LOC104453010, LOC104453012, LOC104453014, LOC104453015, LOC104453057, LOC104453061, LOC104453062, LOC104453066, LOC104453069, LOC104453072, LOC104453073, LOC104453085, LOC104453190, LOC104453325, LOC104453350, LOC104453361, LOC104453377, LOC104453430, LOC104453431, LOC104453472,
LOC104453572, LOC104453646, LOC104453711, LOC104453712, LOC104453723, LOC104453736, LOC104453749, LOC104453814, LOC104453863, LOC104453869, LOC104453963, LOC104454010, LOC104454015, LOC104454033, LOC104454034, LOC104454100, LOC104454205, LOC104454215, LOC104454283, LOC104454309, LOC104454312, LOC104454327, LOC104454329, LOC104454375, LOC104454483,
LOC104454491, LOC104454492, LOC104454508, LOC104454518, LOC104454534, LOC104454555, LOC104454566, LOC104454586, LOC104454589, LOC104454591, LOC104454593, LOC104454843, LOC104454857, LOC104455131, LOC104455198, LOC104455320, LOC104455358, LOC104455360, LOC104455363, LOC104455549, LOC104455719, LOC104455720, LOC104455748, LOC104455759, LOC104455760,
LOC104455761, LOC104455803, LOC104455804, LOC104455933, LOC104455951, LOC104455955, LOC104456055, LOC104456143, LOC104456145, LOC104456151, LOC104456156, LOC104456230, LOC104456270, LOC104456298, LOC104456366, LOC104456424, LOC104456458, LOC104456482, LOC104456532, LOC104456534, LOC104456560, LOC104456577, LOC104456611, LOC104456631, LOC104456656,
LOC104456706, LOC104456759, LOC104456788, LOC104456816, LOC104456826, LOC104456829, LOC104456833, LOC104456845, LOC104456889, LOC104456944, LOC104456945, LOC104456990, LOC104457028, LOC104457029, LOC104457037, LOC104457071, LOC104457082, LOC104457084, LOC104457093, LOC104457114, LOC104457117, LOC104457184, LOC104457189, LOC104457290, LOC104457301,
LOC104457358, LOC104457378, LOC104457381, LOC104457399, LOC104457400, LOC108954044, LOC108954398, LOC108955039, LOC108955805, LOC108959091, LOC108959489, LOC108959571, LOC120285857, LOC120285897, LOC120294960, LOC120295677, XM_030621843.1, XM_030623017.1, XM_030623051.1, XM_030623065.1, XM_030624424.1, XM_030625047.1, XM_030625107.1, XM_030625302.1, XM_030625584.1,
XM_030626179.1, XM_030626362.1, XM_030626469.1, XM_030626661.1, XM_030627025.1, XM_030627134.1, XM_030628074.1, XM_030628101.1, XM_030628364.1, XM_030628614.1, XM_030628672.1, XM_030628799.1, XM_030629059.1, XM_030629068.1, XM_030629110.1, XM_030629185.1, XM_030629245.1, XM_030629782.1, XM_030630123.1, XM_030630133.1, XM_030631257.1, XM_030631962.1, XM_030631965.1, XM_030632388.1, XM_030632648.1,
XM_030632797.1, XM_030632957.1, XM_030633022.1, XM_030633071.1, XM_030633099.1, XM_030633418.1, XM_030633576.1, XM_030633828.1, XM_030633902.1, XM_030634065.1, XM_030634452.1, XM_030635360.1, XM_030635542.1, XM_030635984.1, XM_030636287.1, XM_030636766.1, XM_030637878.1, XM_030638490.1, XM_030638580.1, XM_030639561.1, XM_030639605.1, XM_030639686.1, XM_030639692.1, XM_030639711.1, XM_030640792.1,
XM_030641335.1, XM_030641360.1, XM_030641400.1, XM_030641496.1, XM_030641548.1, XM_030642923.1, XM_030642974.1, XM_030642975.1, XM_030643070.1, XM_030643091.1, XM_030643661.1, XM_030643748.1, XM_030643862.1, XM_030643948.1, XM_030644248.1, XM_030644685.1, XM_030644869.1, XM_030645029.1, XM_030645092.1, XM_030645259.1, XM_030646297.1, XM_030646314.1, XM_030647245.1, XM_030647249.1, XM_030648207.1,
XM_030648288.1, XM_030648645.1, XM_030648774.1, XM_030650406.1, XM_030650526.1, XM_030650894.1, XM_030651397.1, XM_030652136.1, XM_030652151.1, XM_030652193.1, XM_030652896.1, XM_030653534.1, XM_030654019.1, XM_030654845.1, XM_030655185.1, XM_030655321.1

protein > folding (50):
- EUGRSUZ_D01575
- EUGRSUZ_D01577
- EUGRSUZ_D01580
- EUGRSUZ_D01581
- EUGRSUZ_D01598
- EUGRSUZ_E01748
- EUGRSUZ_E01978
- EUGRSUZ_E01999
- EUGRSUZ_F01800
- LOC104418238 (photosynthetic NDH subunit of lumenal location 4, chloroplastic)
- LOC104418413 (T-complex protein 1 subunit alpha)
- LOC104422907 (probable complex I intermediate-associated protein 30)
- LOC104425316 (protein GrpE)
- LOC104425832 (peptidyl-prolyl cis-trans isomerase FKBP17-2, chloroplastic)
- LOC104425929 (peptidyl-prolyl cis-trans isomerase FKBP16-4, chloroplastic)
- LOC104426044 (protein ORANGE-LIKE, chloroplastic)
- LOC104427811 (peptidyl-prolyl cis-trans isomerase FKBP53)
- LOC104432900 (ruBisCO large subunit-binding protein subunit alpha)
- LOC104433108 (protein SSUH2 homolog)
- LOC104433201 (10 kDa chaperonin, mitochondrial)
- LOC104433468 (T-complex protein 1 subunit epsilon)
- LOC104433762 (chaperonin 60 subunit beta 2, chloroplastic)
- LOC104433798 (protein PHOTOSYSTEM I ASSEMBLY 2, chloroplastic)
- LOC104433894 (10 kDa chaperonin, mitochondrial)
- LOC104436881 (uncharacterized LOC104436881)
- LOC104437301 (peptidyl-prolyl cis-trans isomerase FKBP16-3, chloroplastic)
- LOC104438010 (20 kDa chaperonin, chloroplastic)
- LOC104438404 (uncharacterized LOC104438404)
- LOC104438558 (protein PHOTOSYSTEM I ASSEMBLY 2, chloroplastic)
- LOC104441315 (chaperone protein DnaJ)
- LOC104441335 (10 kDa chaperonin 1, chloroplastic)
- LOC104441530 (peptidyl-prolyl cis-trans isomerase FKBP20-2, chloroplastic)
- LOC104441555 (probable prefoldin subunit 3)
- LOC104442447 (chaperonin 60 subunit alpha 2, chloroplastic)
- LOC104444349 (peptidyl-prolyl cis-trans isomerase FKBP43)
- LOC104444604 (peptidyl-prolyl cis-trans isomerase FKBP17-1, chloroplastic)
- LOC104444830 (prefoldin subunit 6)
- LOC104446540 (probable prefoldin subunit 3)
- LOC104448144 (protein SPA, chloroplastic)
- LOC104448183 (grpE protein homolog 2, mitochondrial)
- LOC104448896 (T-complex protein 1 subunit beta)
- LOC104448948 (peptidyl-prolyl cis-trans isomerase FKBP18, chloroplastic)
- LOC104449419 (T-complex protein 1 subunit zeta 1)
- LOC104450266 (grpE protein homolog 2, mitochondrial)
- LOC104450267 (trigger factor-like protein TIG, Chloroplastic)
- LOC104450299 (T-complex protein 1 subunit beta)
- LOC104450968 (protein GrpE)
- LOC104453565 (peptidyl-prolyl cis-trans isomerase FKBP19, chloroplastic)
- LOC104454645 (peptidyl-prolyl cis-trans isomerase FKBP42)
- XM_030654951.1

protein > glycosylation (44):
EUGRSUZ_B03449, EUGRSUZ_F02598, EUGRSUZ_H01580, EUGRSUZ_I00174, EUGRSUZ_L00583, EUGRSUZ_L00584, LOC104415914, LOC104418734, LOC104422581, LOC104426225, LOC104426226, LOC104426539, LOC104428625, LOC104429620, LOC104433447, LOC104433993, LOC104433994, LOC104435346, LOC104435787, LOC104435959, LOC104436242, LOC104437012, LOC104437848, LOC104438491, LOC104440792,
LOC104444570, LOC104448057, LOC104448163, LOC104448530, LOC104448921, LOC104448949, LOC104449209, LOC104450086, LOC104450245, LOC104450279, LOC104450460, LOC104450686, LOC104452281, LOC104453525, LOC104454222, LOC104456601, LOC104457048, XM_030634407.1, XM_030638417.1

protein > assembly and cofactor ligation (20):
EUGRSUZ_C03960, LOC104437426, EUGRSUZ_K01772, LOC104424288, EUGRSUZ_C03953, XM_030638773.1, LOC104457231, EUGRSUZ_C04131, EUGRSUZ_J00865, EUGRSUZ_I02538, LOC104441283, LOC104456623, XM_030646440.1, EUGRSUZ_C03955, EUGRSUZ_C04130, LOC104421168, EUGRSUZ_C03526, EUGRSUZ_J01554, NFU4, EUGRSUZ_E02608

Identifier: 29
Child terms with annotated genes: protein > aa activation (94); protein > synthesis (486); protein > targeting (257); protein > postranslational modification (1007); protein > degradation (1616); protein > folding (50); protein > glycosylation (44); protein > assembly and cofactor ligation (20)
